Organism: [Clostridium] cellulosi. Proteins placed by automatic annotation (unreviewed entries).

Sub-pathway: UDP from UMP (UMPK route)
Step 1 of 1: UMP kinase (EC 2.7.4.22). Genes: pyrH (CCDG5_1650, A0A078KQP2)
  UMP + ATP = UDP + ADP [RHEA:24400]

Sub-pathway: CTP from UDP
Step 2 of 2: CTP synthase (glutamine hydrolyzing) (EC 6.3.4.2). Genes: pyrG (CCDG5_1610, A0A078KQJ5)
  UTP + L-glutamine + ATP + H2O = CTP + L-glutamate + ADP + phosphate + 2 H(+) [RHEA:26426]
  L-glutamine + H2O = L-glutamate + NH4(+) [RHEA:15889]
  UTP + NH4(+) + ATP = CTP + ADP + phosphate + 2 H(+) [RHEA:16597]

Pathway: CTP biosynthesis via de novo pathway (pyrimidine metabolism) in [Clostridium] cellulosi.
